Organism: Zostera marina
Source: MapMan bin assignment (PLAZA 5.0)

Hydrolase (1):
Zosma05g31750

Hydrolase (2):
Zosma02g15270, Zosma06g29470

Subgroup 3 (1):
Zosma01g00150

MapMan bin: Protein homeostasis > ubiquitin-proteasome system > ubiquitin-fold protein deconjugation > RUB deconjugation > deneddylase activities
Identifier: 19.2.3.3.2
Parent bin: Protein homeostasis > ubiquitin-proteasome system > ubiquitin-fold protein deconjugation > RUB deconjugation
Child terms with annotated genes: Protein homeostasis > ubiquitin-proteasome system > ubiquitin-fold protein deconjugation > RUB deconjugation > deneddylase activities > hydrolase (UCH1/2) (1); Protein homeostasis > ubiquitin-proteasome system > ubiquitin-fold protein deconjugation > RUB deconjugation > deneddylase activities > hydrolase (UCH3) (2); Protein homeostasis > ubiquitin-proteasome system > ubiquitin-fold protein deconjugation > RUB deconjugation > deneddylase activities > deneddylase (DEN1) (1)
